Regulon: F511_29165 targets
Species: Dorcoceras hygrometricum
Database: PlantRegMap
Method: promoter scan with the factor's binding motif, no further support

Genes with the motif in their promoter (421):
F511_00146, F511_00204, F511_00231, F511_00374, F511_00511, F511_00532, F511_00812, F511_00898, F511_00921, F511_01123, F511_01172, F511_01193, F511_01210, F511_01456, F511_01478, F511_01548, F511_01762, F511_01909, F511_01931, F511_01974, F511_02016, F511_02144, F511_02283, F511_02446, F511_02566,
F511_02640, F511_02667, F511_02752, F511_03098, F511_03214, F511_03237, F511_03293, F511_03322, F511_03381, F511_03457, F511_03531, F511_03817, F511_03825, F511_03989, F511_04175, F511_04404, F511_04423, F511_04424, F511_04428, F511_04510, F511_04515, F511_04598, F511_04680, F511_04749, F511_04854,
F511_04929, F511_05090, F511_05327, F511_05397, F511_05449, F511_05452, F511_05502, F511_05584, F511_06082, F511_06083, F511_06128, F511_06160, F511_06388, F511_06430, F511_06761, F511_06804, F511_06904, F511_06989, F511_07023, F511_07253, F511_07273, F511_07386, F511_07670, F511_07712, F511_07794,
F511_07859, F511_07860, F511_07911, F511_07936, F511_08169, F511_08576, F511_08874, F511_08949, F511_09004, F511_09079, F511_09095, F511_09124, F511_09195, F511_09201, F511_09223, F511_09280, F511_09489, F511_09508, F511_09554, F511_09721, F511_09779, F511_10015, F511_10155, F511_10328, F511_10332,
F511_10376, F511_10597, F511_10647, F511_10648, F511_10661, F511_10681, F511_11129, F511_11288, F511_11347, F511_11480, F511_11541, F511_11585, F511_11607, F511_11629, F511_11692, F511_11751, F511_11977, F511_12005, F511_12345, F511_12363, F511_12369, F511_12489, F511_12572, F511_12732, F511_12793,
F511_12936, F511_13392, F511_13590, F511_13647, F511_13835, F511_13922, F511_13933, F511_13997, F511_14081, F511_14091, F511_14157, F511_14227, F511_14328, F511_14461, F511_14553, F511_14572, F511_14666, F511_15004, F511_15199, F511_15222, F511_15314, F511_15860, F511_15949, F511_15982, F511_16005,
F511_16024, F511_16184, F511_16310, F511_16588, F511_16612, F511_16804, F511_16858, F511_16954, F511_16989, F511_17045, F511_17136, F511_17476, F511_17555, F511_17601, F511_17667, F511_17867, F511_17889, F511_17959, F511_18200, F511_18249, F511_18470, F511_18496, F511_18686, F511_18767, F511_19006,
F511_19430, F511_19654, F511_19664, F511_19705, F511_19782, F511_19785, F511_19911, F511_20012, F511_20114, F511_20223, F511_20262, F511_20331, F511_20353, F511_20390, F511_20456, F511_20493, F511_20497, F511_20561, F511_20775, F511_20962, F511_21049, F511_21153, F511_21284, F511_21326, F511_21328,
F511_21401, F511_21511, F511_21556, F511_21752, F511_22103, F511_22173, F511_22296, F511_22340, F511_22553, F511_22561, F511_22617, F511_22704, F511_22746, F511_22759, F511_22760, F511_22766, F511_22854, F511_22888, F511_22919, F511_23304, F511_23331, F511_23419, F511_23612, F511_23628, F511_23783,
F511_23938, F511_24013, F511_24037, F511_24468, F511_24524, F511_24701, F511_24826, F511_24880, F511_24884, F511_25157, F511_25168, F511_25222, F511_25224, F511_25580, F511_25623, F511_25951, F511_26064, F511_26170, F511_26191, F511_26313, F511_26416, F511_26464, F511_26522, F511_26628, F511_26711,
F511_26742, F511_26983, F511_27168, F511_27487, F511_27658, F511_27964, F511_28015, F511_28268, F511_28394, F511_28515, F511_28540, F511_28839, F511_28991, F511_28993, F511_29359, F511_29400, F511_29446, F511_29527, F511_29550, F511_29560, F511_29625, F511_29813, F511_29926, F511_29980, F511_29988,
F511_30028, F511_30035, F511_30122, F511_30363, F511_30366, F511_30536, F511_30571, F511_30663, F511_30717, F511_30927, F511_30928, F511_30963, F511_30996, F511_31067, F511_31149, F511_31261, F511_31266, F511_31444, F511_31449, F511_31551, F511_31558, F511_31580, F511_31624, F511_31651, F511_31888,
F511_32118, F511_32530, F511_32599, F511_32689, F511_32738, F511_32739, F511_32926, F511_33117, F511_33146, F511_33208, F511_33295, F511_33430, F511_33439, F511_33530, F511_33543, F511_33608, F511_33760, F511_33926, F511_34241, F511_34270, F511_34351, F511_34453, F511_34505, F511_34626, F511_34842,
F511_34978, F511_34985, F511_35026, F511_35027, F511_35164, F511_35237, F511_35245, F511_35264, F511_35287, F511_35337, F511_35466, F511_35630, F511_35643, F511_35689, F511_35690, F511_35821, F511_36075, F511_36102, F511_36285, F511_36339, F511_36457, F511_36536, F511_36577, F511_36834, F511_36862,
F511_36938, F511_37093, F511_37438, F511_37971, F511_37987, F511_38107, F511_38477, F511_38507, F511_38626, F511_38661, F511_39203, F511_39404, F511_39507, F511_39777, F511_39827, F511_40014, F511_40126, F511_40152, F511_40267, F511_40431, F511_40488, F511_40549, F511_40589, F511_40596, F511_40645,
F511_40738, F511_40815, F511_40896, F511_41045, F511_41115, F511_41163, F511_41261, F511_41274, F511_41304, F511_41380, F511_41396, F511_41585, F511_41848, F511_41886, F511_41943, F511_42094, F511_42099, F511_42413, F511_42498, F511_42674, F511_42864, F511_43129, F511_43156, F511_43299, F511_43325,
F511_43373, F511_43416, F511_43564, F511_43784, F511_43798, F511_43861, F511_43951, F511_43958, F511_44044, F511_44384, F511_44734, F511_44801, F511_44861, F511_45072, F511_45124, F511_45299, F511_45426, F511_45779, F511_45919, F511_46252, F511_47117
